One subsystem of EMBL GEMs Lactobacillus hamsteri DSM 5661 JCM 6256, a genome-scale metabolic model of Lactobacillus hamsteri DSM 5661 JCM 6256: 6 reactions and 3 genes.
The model file names no subsystems; reactions are grouped by the subsystem or pathway that their identifiers have in BiGG, VMH, KEGG or MetaCyc, so a group may be only a fragment of its pathway.

1. Mevalonate kinase  atp, EC 2.7.1.36
   ATP + R Mevalonate -> ADP + H+ + R 5 Phosphomevalonate  (cytosol)
   Genes: WP_025080487.1

2. Phosphomevalonate kinase, EC 2.7.4.2
   ATP + R 5 Phosphomevalonate -> ADP + R 5 Diphosphomevalonate  (cytosol)
   Genes: WP_025080489.1

3. Diphosphomevalonate decarboxylase, EC 4.1.1.33
   ATP + R 5 Diphosphomevalonate -> ADP + CO2 + Isopentenyl diphosphate + Phosphate  (cytosol)
   Genes: WP_025080488.1

4. Mevalonate kinase  ctp, EC 2.7.1.36
   CTP + R Mevalonate -> CDP + H+ + R 5 Phosphomevalonate  (cytosol)
   Genes: WP_025080487.1

5. Mevalonate kinase  gtp, EC 2.7.1.36
   GTP + R Mevalonate -> GDP + H+ + R 5 Phosphomevalonate  (cytosol)
   Genes: WP_025080487.1

6. Mevalonate kinase  utp, EC 2.7.1.36
   UTP + R Mevalonate -> H+ + UDP + R 5 Phosphomevalonate  (cytosol)
   Genes: WP_025080487.1

Genes: WP_025080488.1, WP_025080487.1, WP_025080489.1

Subsystem: Sterol Biosynthesis